Flagellar assembly - Providencia lanzhouensis
KEGG pathway plaz02040
Organism: Providencia lanzhouensis (Prokaryotes > Bacteria > Enterobacteria > Providencia)
Derived from the reference map by orthology, which does not show that the pathway is active here.
Class: Cellular Processes > Cell motility

Genes
* fliE (ACIH2S_07145): (GenBank) flagellar hook-basal body complex protein FliE [K02408]
* fliF (ACIH2S_07140): (GenBank) flagellar basal-body MS-ring/collar protein FliF [K02409]
* fliG (ACIH2S_07135): (GenBank) flagellar motor switch protein FliG [K02410]
* fliH (ACIH2S_07130): (GenBank) flagellar assembly protein FliH [K02411]
* fliI (ACIH2S_07125): (GenBank) flagellar protein export ATPase FliI [K02412; EC 7.4.2.8]
* fliJ (ACIH2S_07120): (GenBank) flagellar export protein FliJ [K02413]
* fliL (ACIH2S_07110): (GenBank) flagellar basal body-associated protein FliL [K02415]
* fliM (ACIH2S_07105): (GenBank) flagellar motor switch protein FliM [K02416]
* fliN (ACIH2S_07100): (GenBank) flagellar motor switch protein FliN [K02417]
* fliO (ACIH2S_07095): (GenBank) flagellar biosynthetic protein FliO [K02418]
* fliP (ACIH2S_07090): (GenBank) flagellar type III secretion system pore protein FliP [K02419]
* fliQ (ACIH2S_07085): (GenBank) flagellar biosynthesis protein FliQ [K02420]
* fliR (ACIH2S_07080): (GenBank) flagellar biosynthetic protein FliR [K02421]
* flhA (ACIH2S_07000): (GenBank) flagellar biosynthesis protein FlhA [K02400]
* flhB (ACIH2S_06995): (GenBank) flagellar biosynthesis protein FlhB [K02401]
* flgA (ACIH2S_07020): (GenBank) flagellar basal body P-ring formation chaperone FlgA [K02386]
* flgB (ACIH2S_07025): (GenBank) flagellar basal body rod protein FlgB [K02387]
* flgC (ACIH2S_07030): (GenBank) flagellar basal body rod protein FlgC [K02388]
* ACIH2S_07035: flagellar hook assembly protein FlgD [K02389]
* flgE (ACIH2S_07040): (GenBank) flagellar hook protein FlgE [K02390]
* ACIH2S_07045: flagellar basal body rod protein FlgF [K02391]
* flgG (ACIH2S_07050): (GenBank) flagellar basal-body rod protein FlgG [K02392]
* ACIH2S_07055: flagellar basal body L-ring protein FlgH [K02393]
* ACIH2S_07060: flagellar basal body P-ring protein FlgI [K02394]
* flgJ (ACIH2S_07065): (GenBank) flagellar assembly peptidoglycan hydrolase FlgJ [K02395]
* flgK (ACIH2S_07070): (GenBank) flagellar hook-associated protein FlgK [K02396]
* flgL (ACIH2S_07075): (GenBank) flagellar hook-associated protein FlgL [K02397]
* ACIH2S_07580: FliC/FljB family flagellin [K02406]
* fliD (ACIH2S_07575): (GenBank) flagellar filament capping protein FliD [K02407]
* fliS (ACIH2S_07570): (GenBank) flagellar export chaperone FliS [K02422]
* fliT (ACIH2S_07565): (GenBank) flagellar protein FliT [K02423]
* motA (ACIH2S_06935): (GenBank) flagellar motor stator protein MotA [K02556]
* motB (ACIH2S_06940): (GenBank) flagellar motor protein MotB [K02557]
* flgM (ACIH2S_07015): (GenBank) flagellar biosynthesis anti-sigma factor FlgM [K02398]
* ACIH2S_07010: flagella synthesis protein FlgN [K02399]
* fliZ (ACIH2S_06900): (GenBank) flagella biosynthesis regulatory protein FliZ [K02425]
* rpoD (ACIH2S_15810): (GenBank) RNA polymerase sigma factor RpoD [K03086]
* ACIH2S_03345: flagellar transcriptional regulator FlhD [K02403]
* flhD (ACIH2S_06925): (GenBank) flagellar transcriptional regulator FlhD [K02403]
* ACIH2S_03340: FlhC family transcriptional regulator [K02402]
* flhC (ACIH2S_06930): (GenBank) flagellar transcriptional regulator FlhC [K02402]
* rpoN (ACIH2S_16240): (GenBank) RNA polymerase factor sigma-54 [K03092]
* ACIH2S_07585: RNA polymerase sigma factor FliA [K02405]
